One subsystem of Xam_Biomass&Xanthan(completed_feb21)_model (davidoctaviobotero/Xpm_metabolic_model), a genome-scale metabolic model of Xanthomonas phaseoli pv. manihotis str. CIO151: 6 reactions and 5 genes.
The model file names no subsystems; reactions are grouped by the subsystem or pathway that their identifiers have in BiGG, VMH, KEGG or MetaCyc, so a group may be only a fragment of its pathway.

- (S)-2-Aceto-2-hydroxybutanoate + Thiamine diphosphate ⇌ 2-(alpha-Hydroxyethyl)thiamine diphosphate + 2-Oxobutanoate in the cytosol. Acetolactate synthase, 2-Aceto-2-hydroxybutanoate forming (EC 2.2.1.6), encoded by (1185660.4.peg.3281 and unknown gene) or 1185660.4.peg.3282.
- (S)-2-Aceto-2-hydroxybutanoate ⇌ (R)-3-Hydroxy-3-methyl-2-oxopentanoate in the cytosol. Ketol-acid reductoisomerase (EC 1.1.1.86, 5.4.99.3), encoded by 1185660.4.peg.3280 or 1185660.4.peg.3280.
- (R)-3-Hydroxy-3-methyl-2-oxopentanoate + H+ + NADPH ⇌ (R)-2,3-Dihydroxy-3-methylpentanoate + NADP+ in the cytosol. Ketol-acid reductoisomerase, (R)-2,3-Dihydroxy-3-methylpentanoate forming (EC 1.1.1.86), encoded by 1185660.4.peg.3280 or 1185660.4.peg.3280.
- (R)-2,3-Dihydroxy-3-methylbutanoate + NADP+ ⇌ 3-Hydroxy-3-methyl-2-oxobutanoic acid + H+ + NADPH in the cytosol. Ketol-acid reductoisomerase, (R)-2,3-Dihydroxy-3-methylbutanoate forming (EC 1.1.1.86), encoded by 1185660.4.peg.3280 or 1185660.4.peg.3280.
- (S)-2-Acetolactate ⇌ 3-Hydroxy-3-methyl-2-oxobutanoic acid in the cytosol. Ketol-acid reductoisomerase,  3-Hydroxy-3-methyl-2-oxobutanoic acid forming (EC 1.1.1.86, 5.4.99.3), encoded by 1185660.4.peg.3280.
- L-Threonine → 2-Oxobutanoate + Ammonium in the cytosol. Threonine ammonia-lyase (EC 4.3.1.19), encoded by 1185660.4.peg.1107 or 1185660.4.peg.3283.

Subsystem: Valine, leucine and isoleucine biosynthesis